Citrate cycle (TCA cycle) in Saccharolobus islandicus L.S.2.15
Subsystem of KBase model GCF_000022385.1, a genome-scale metabolic model of Saccharolobus islandicus L.S.2.15. It holds 7 reactions and 7 genes.
The model file names no subsystems; reactions are grouped by the subsystem or pathway that their identifiers have in BiGG, VMH, KEGG or MetaCyc, so a group may be only a fragment of its pathway.

1. (S)-malate:NAD+ oxidoreductase, EC 1.1.1.299, 1.1.1.37
   NAD + L-Malate ⇌ NADH + Oxaloacetate + H+  (cytosol)
   Genes: LS215_RS14425 and LS215_RS02430

2. Succinate:CoA ligase (ADP-forming), EC 6.2.1.5
   ATP + CoA + Succinate ⇌ ADP + Phosphate + Succinyl-CoA  (cytosol)
   Genes: LS215_RS01495 and sucD

3. (S)-malate hydro-lyase (fumarate-forming), EC 4.2.1.2
   L-Malate ⇌ H2O + Fumarate  (cytosol)
   Genes: LS215_RS06115

4. Isocitrate:NADP+ oxidoreductase (decarboxylating), EC 1.1.1.42
   NADP + Isocitrate ⇌ NADPH + H+ + Oxalosuccinate  (cytosol)
   Genes: LS215_RS14795

5. oxalosuccinate carboxy-lyase (2-oxoglutarate-forming), EC 1.1.1.42, 4.1.1.-
   H+ + Oxalosuccinate → CO2 + 2-Oxoglutarate  (cytosol)
   Genes: LS215_RS14795

6. isocitrate hydro-lyase (cis-aconitate-forming), EC 4.2.1.3
   Isocitrate ⇌ H2O + cis-Aconitate  (cytosol)
   Genes: acnA

7. citrate hydro-lyase (cis-aconitate-forming), EC 4.2.1.3, 4.2.1.4
   Citrate ⇌ H2O + cis-Aconitate  (cytosol)
   Genes: acnA